MapMan bin: Coenzyme metabolism > FMN/FAD biosynthesis > pyrimidine phosphatase (PyrP)
Species: Oropetium thomaeum
Database: MapMan bin assignment (PLAZA 5.0)
Identifier: 7.10.6
Parent bin: Coenzyme metabolism > FMN/FAD biosynthesis

Genes assigned to this bin (2):
- Ot_Chr2_g06330
- Ot_Chr6_g12336
